# Thiamine metabolism - Danio rerio (zebrafish)
KEGG pathway dre00730
Organism: Danio rerio (zebrafish) (Eukaryotes > Animals > Fishes > Cypriniformes)
Derived from the reference map by orthology, which does not show that the pathway is active here.
Class: Metabolism > Metabolism of cofactors and vitamins

[Reactions]
- Thiamin monophosphate => Thiamine. Thiamin monophosphate + H2O <=> Thiamine + Orthophosphate (R02135, EC 3.1.3.1, 3.1.3.2). Catalysed by alkaline phosphatase: alp3 (100330410), alpl (393982), alpi.1 (541539), alpi.2 (574009); low molecular weight phosphotyrosine protein phosphatase: acp1 (541489).
- Thiamine => Thiamin diphosphate. ATP + Thiamine <=> AMP + Thiamin diphosphate (R00619, EC 2.7.6.2). Catalysed by thiamine pyrophosphokinase: tpk1 (450054).
- Thiamin diphosphate => Thiamin monophosphate. Thiamin diphosphate + H2O <=> Thiamin monophosphate + Orthophosphate (R00615, EC 3.6.1.15). Catalysed by nucleoside-triphosphatase: ntpcr (445069).
- Thiamin triphosphate => Thiamin diphosphate. Thiamin triphosphate + H2O <=> Thiamin diphosphate + Orthophosphate (R00618, EC 3.6.1.28). Catalysed by thiamine-triphosphatase: thtpa (100048920).
- Thiamin diphosphate => Thiamin triphosphate. Thiamin diphosphate + ADP <=> Thiamin triphosphate + AMP (R11319, EC 2.7.4.3). Catalysed by adenylate kinase: ak5 (100003595), ak2 (321793), ak4 (406590), ak1 (445486), ak7b (504040), ak5l (548336), ak8 (553671).
- [Enzyme]-cysteine + L-Cysteine => [Enzyme]-S-sulfanylcysteine. [Enzyme]-cysteine + L-Cysteine <=> [Enzyme]-S-sulfanylcysteine + L-Alanine (R07460, EC 2.8.1.7). Catalysed by cysteine desulfurase: nfs1 (562714).

[Compounds on the reference map, across all species]
NAD+; Pyridoxal phosphate; Pyruvate; Glycine; Thiamin diphosphate; L-Tyrosine; L-Cysteine; D-Glyceraldehyde 3-phosphate; Thiamine; Thiamin monophosphate; 4-Amino-5-hydroxymethyl-2-methylpyrimidine; Thiamine acetic acid; Thiamin triphosphate; Aminoimidazole ribotide; 5-(2-Hydroxyethyl)-4-methylthiazole; 4-Methyl-5-(2-phosphooxyethyl)thiazole; 4-Amino-2-methyl-5-(phosphooxymethyl)pyrimidine; 4-Amino-5-hydroxymethyl-2-methylpyrimidine diphosphate; Thiamine aldehyde; 1-Deoxy-D-xylulose 5-phosphate; Iminoglycine; Sulfur-carrier protein; [Enzyme]-cysteine; [Enzyme]-S-sulfanylcysteine; Adenylyl-[sulfur-carrier protein]; Thiocarboxy-[sulfur-carrier protein]; N-Formyl-4-amino-5-aminomethyl-2-methylpyrimidine; 2-[(2R,5Z)-2-Carboxy-4-methylthiazol-5(2H)-ylidene]ethyl phosphate; 2-(2-Carboxy-4-methylthiazol-5-yl)ethyl phosphate; 4-Amino-5-aminomethyl-2-methylpyrimidine; ADP-5-ethyl-4-methylthiazole-2-carboxylate

[Related pathways]
- Glycolysis / Gluconeogenesis; Purine metabolism; Glycine, serine and threonine metabolism; Cysteine and methionine metabolism; Phenylalanine, tyrosine and tryptophan biosynthesis; Vitamin B6 metabolism

[References]
- Kawasaki Y et al. Biosynthesis of hydroxymethylpyrimidine pyrophosphate in Saccharomyces cerevisiae. Curr Genet 47:156-62 (2005) doi:10.1007/s00294-004-0557-x
- Park JH et al. Biosynthesis of the thiazole moiety of thiamin pyrophosphate (vitamin B1). Biochemistry 42:12430-8 (2003) doi:10.1021/bi034902z
- Begley TP et al. Thiamin biosynthesis: still yielding fascinating biological chemistry. Biochem Soc Trans 40:555-60 (2012) doi:10.1042/BST20120084
- Wightman R and Meacock PA. The THI5 gene family of Saccharomyces cerevisiae: distribution of homologues among the hemiascomycetes and functional redundancy in the aerobic biosynthesis of thiamin from pyridoxine. Microbiology 149:1447-60 (2003) doi:10.1099/mic.0.26194-0
- Chatterjee A et al. Saccharomyces cerevisiae THI4p is a suicide thiamine thiazole synthase. Nature 478:542-6 (2011) doi:10.1038/nature10503
- Jurgenson CT et al. The structural and biochemical foundations of thiamin biosynthesis. Annu Rev Biochem 78:569-603 (2009) doi:10.1146/annurev.biochem.78.072407.102340
